Pentose and glucuronate interconversions in unclassified Clostridiales 5 (metagenomic species pangenome msp_0270)
Subsystem of Gut microbiome atlas model msp_0270, a genome-scale metabolic model of unclassified Clostridiales 5 (metagenomic species pangenome msp_0270). It holds 8 reactions.
The model file names no subsystems; reactions are grouped by the subsystem or pathway that their identifiers have in BiGG, VMH, KEGG or MetaCyc, so a group may be only a fragment of its pathway.

- H2O + 2 NAD + UDP-glucose => 2 NADH + 3 H+ + UDPglucuronate in the cytosol. UDPglucose:NAD+ oxidoreductase (EC 1.1.1.22), no gene assigned.
- NADH + H+ + 2,5-Diketo-3-deoxy-D-gluconate => NAD + 2-keto-3-deoxygluconate in the cytosol. 2-Dehydro-3-deoxy-D-gluconate:NAD+ 5-oxidoreductase (EC 1.1.1.125, 1.1.1.127), no gene assigned.
- ATP + D-Lyxulose => ADP + D-Xylulose5-phosphate in the cytosol. ATP:D-xylulose 5-phosphotransferase (EC 2.7.1.17), no gene assigned.
- L-ribulose-5-phosphate <=> D-Xylulose5-phosphate in the cytosol. L-ribulose-5-phosphate 4-epimerase (EC 5.1.3.4), no gene assigned.
- NADPH + H+ + D-Lyxulose => NADP + D-Lyxitol in the cytosol. D-arabinitol:NADP+ oxidoreductase (EC 1.1.1.287), no gene assigned.
- NADP + D-Lyxitol <=> NADPH + H+ + D-Ribulose in the cytosol. D-arabinitol:NADP+ oxidoreductase (EC 1.1.1.287), no gene assigned.
- H2O + Glucuronide => Alcohol + Glucuronate in the cytosol. beta-D-Glucuronoside glucuronosohydrolase (EC 3.2.1.31), no gene assigned.
- Glucuronate <=> D-Fructuronate in the cytosol. D-Glucuronate ketol-isomerase (EC 5.3.1.12), no gene assigned.